Glycolysis / Gluconeogenesis - Solimonas sp. K1W22B-7
KEGG pathway sok00010
Organism: Solimonas sp. K1W22B-7 (Prokaryotes > Bacteria > other Gammaproteobacteria > Solimonas)
Genes are placed on KEGG's reference pathway by orthology. The organism may not use every step.
Only part of this genome's gene assignments is listed here.
Class: Metabolism > Carbohydrate metabolism

Glycolysis is the process of converting glucose into pyruvate and generating small amounts of ATP (energy) and NADH (reducing power). It is a central pathway that produces important precursor metabolites: six-carbon compounds of glucose-6P and fructose-6P and three-carbon compounds of glycerone-P, glyceraldehyde-3P, glycerate-3P, phosphoenolpyruvate, and pyruvate. Acetyl-CoA, another important precursor metabolite, is produced by oxidative decarboxylation of pyruvate. When the enzyme genes of this pathway are examined in completely sequenced genomes, the reaction steps of three-carbon compounds from glycerone-P to pyruvate form a conserved core module, which is found in almost all organisms and which sometimes contains operon structures in bacterial genomes. Gluconeogenesis is a synthesis pathway of glucose from noncarbohydrate precursors. It is essentially a reversal of glycolysis with minor variations of alternative paths.

## Glycolysis, core module involving three-carbon compounds (module M00002, complete in this genome)
(1) Glycerone phosphate <=> D-Glyceraldehyde 3-phosphate. D-Glyceraldehyde 3-phosphate <=> Glycerone phosphate (R01015, EC 5.3.1.1). Catalysed by triosephosphate isomerase (TIM): D0B54_11090.
(2) D-Glyceraldehyde 3-phosphate <=> 3-Phospho-D-glyceroyl phosphate. D-Glyceraldehyde 3-phosphate + Orthophosphate + NAD+ <=> 3-Phospho-D-glyceroyl phosphate + NADH + H+ (R01061, EC 1.2.1.12). Catalysed by glyceraldehyde 3-phosphate dehydrogenase (phosphorylating): gap (D0B54_20680).
(3) 3-Phospho-D-glyceroyl phosphate <=> 3-Phospho-D-glycerate. ATP + 3-Phospho-D-glycerate <=> ADP + 3-Phospho-D-glyceroyl phosphate (R01512, EC 2.7.2.3). Catalysed by phosphoglycerate kinase: D0B54_20675.
(4) 3-Phospho-D-glycerate <=> 2-Phospho-D-glycerate. Reaction R01518.
(5) 2-Phospho-D-glycerate <=> Phosphoenolpyruvate. Reaction R00658.
(6) Phosphoenolpyruvate => Pyruvate. ATP + Pyruvate <=> ADP + Phosphoenolpyruvate (R00200, EC 2.7.1.40). Catalysed by pyruvate kinase: pyk (D0B54_01240).

## Pyruvate oxidation, pyruvate => acetyl-CoA (module M00307, complete in this genome)
(1) Pyruvate + Thiamin diphosphate => 2-(alpha-Hydroxyethyl)thiamine diphosphate. Pyruvate + Thiamin diphosphate <=> 2-(alpha-Hydroxyethyl)thiamine diphosphate + CO2 (R00014, EC 1.2.4.1). Catalysed by pyruvate dehydrogenase E1 component: aceE (D0B54_23970).
(2) 2-(alpha-Hydroxyethyl)thiamine diphosphate + Enzyme N6-(lipoyl)lysine <=> [Dihydrolipoyllysine-residue acetyltransferase] S-acetyldihydrolipoyllysine + Thiamin diphosphate (R03270, EC 1.2.4.1). Catalysed by pyruvate dehydrogenase E1 component: aceE.
(3) [Dihydrolipoyllysine-residue acetyltransferase] S-acetyldihydrolipoyllysine <=> Acetyl-CoA + Enzyme N6-(dihydrolipoyl)lysine. Acetyl-CoA + Enzyme N6-(dihydrolipoyl)lysine <=> CoA + [Dihydrolipoyllysine-residue acetyltransferase] S-acetyldihydrolipoyllysine (R02569, EC 2.3.1.12). Catalysed by pyruvate dehydrogenase E2 component (dihydrolipoyllysine-residue acetyltransferase): aceF (D0B54_23965).
Alternative to steps 1-3: Pyruvate => Acetyl-CoA. Pyruvate + CoA + NAD+ <=> Acetyl-CoA + CO2 + NADH + H+ (R00209, EC 1.2.1.104). Catalysed by pyruvate dehydrogenase E1 component: aceE; dihydrolipoyl dehydrogenase: lpdA (D0B54_13170), lpdA (D0B54_15765); pyruvate dehydrogenase E2 component (dihydrolipoyllysine-residue acetyltransferase): aceF.
(4) Enzyme N6-(dihydrolipoyl)lysine <=> Enzyme N6-(lipoyl)lysine. Enzyme N6-(dihydrolipoyl)lysine + NAD+ <=> Enzyme N6-(lipoyl)lysine + NADH + H+ (R07618, EC 1.8.1.4). Catalysed by dihydrolipoyl dehydrogenase: lpdA.

## Further reactions
alpha-D-Glucose => alpha-D-Glucose 6-phosphate. ATP + alpha-D-Glucose <=> ADP + alpha-D-Glucose 6-phosphate (R01786, EC 2.7.1.2). Catalysed by glucokinase: glk (D0B54_17420).
Oxaloacetate => Phosphoenolpyruvate. ATP + Oxaloacetate <=> ADP + Phosphoenolpyruvate + CO2 (R00341, EC 4.1.1.49). Catalysed by phosphoenolpyruvate carboxykinase (ATP): D0B54_14680.
beta-D-Glucose => beta-D-Glucose 6-phosphate. ATP + beta-D-Glucose <=> ADP + beta-D-Glucose 6-phosphate (R01600, EC 2.7.1.2). Catalysed by glucokinase: glk.
alpha-D-Glucose 6-phosphate <=> beta-D-Glucose 6-phosphate (R02739, EC 5.1.3.15). Catalysed by glucose-6-phosphate 1-epimerase: D0B54_02995.
Acetate => Acetyl-CoA. ATP + Acetate + CoA <=> AMP + Diphosphate + Acetyl-CoA (R00235, EC 6.2.1.1). Catalysed by acetyl-CoA synthetase: D0B54_07590, acs (D0B54_20600).
Acetaldehyde <=> Acetate. Acetaldehyde + NAD+ + H2O <=> Acetate + NADH + H+ (R00710, EC 1.2.1.3). Catalysed by aldehyde dehydrogenase (NAD+): D0B54_07305.

## Modules complete in this genome
Glycolysis, core module involving three-carbon compounds (M00002)
Gluconeogenesis, oxaloacetate => fructose-6P (M00003)
Glycolysis (Embden-Meyerhof pathway), glucose => pyruvate (M00001)
Pyruvate oxidation, pyruvate => acetyl-CoA (M00307)
